Organism: Streptobacillus moniliformis DSM 12112. Proteins placed by automatic annotation (unreviewed entries).

Member: glycerol-3-phosphate dehydrogenase [NAD(P)(+)] (EC 1.1.1.94); glycerol-3-phosphate dehydrogenase (NAD(+)) (EC 1.1.1.8). Genes: gpsA (Smon_0576, D1AXM8)
  sn-glycerol 3-phosphate + NAD(+) = dihydroxyacetone phosphate + NADH + H(+) [RHEA:11092]
  sn-glycerol 3-phosphate + NADP(+) = dihydroxyacetone phosphate + NADPH + H(+) [RHEA:11096]

Pathway: glycerophospholipid metabolism (membrane lipid metabolism) in Streptobacillus moniliformis DSM 12112.
